Alpha-ribazole biosynthesis in Lysinibacillus sphaericus

Class: Nucleoside biosynthesis. Proteins placed by automatic annotation (unreviewed entries).

Sub-pathway: alpha-ribazole from 5,6-dimethylbenzimidazole
Step 1 of 2: nicotinate-nucleotide--dimethylbenzimidazole phosphoribosyltransferase (EC 2.4.2.21). Genes: cobT (LS41612_17280, A0A2S0K3G1), cobT (LYSIN_02337, A0A2S5D3B8)
  5,6-dimethylbenzimidazole + nicotinate beta-D-ribonucleotide = alpha-ribazole 5'-phosphate + nicotinate + H(+) [RHEA:11196]
